AGORA2 Clostridium papyrosolvens DSM 2782: Nucleotide interconversion
Organism: Clostridium papyrosolvens DSM 2782
39 reactions and 21 genes.

1. Adenylate Kinase, EC 2.7.4.3
   AMP + ATP ⇌ 2 ADP  (cytosol)
   Genes: CPAP_RS15170

2. Adenylate Cyclase, EC 4.6.1.1
   ATP → 3,5-cyclic AMP(1-) + Diphosphate  (cytosol)
   Genes: (CPAP_RS08370 or CPAP_RS14185) or (CPAP_RS08370 or CPAP_RS14185)

3. ADPribose Diphosphatase, EC 3.6.1.13
   ADPribose + H2O → AMP + 2 H+ + alpha-D-Ribose 5-phosphate  (cytosol)
   Genes: CPAP_RS06285

4. Adenylosuccinate Synthase, EC 6.3.4.4
   L-aspartate + GTP + IMP → N6-(1,2-Dicarboxyethyl)-AMP + GDP + 2 H+ + phosphate  (cytosol)
   Genes: CPAP_RS16875

5. 3, 5-Bisphosphate Nucleotidase, EC 3.1.3.7, 3.1.3.97
   H2O + adenosine 3,5-bismonophosphate(4-) → AMP + phosphate  (cytosol)

6. ATPcytidine 5-Phosphotransferase, EC 2.7.1.213, 2.7.1.48
   ATP + Cytidine → ADP + CMP + H+  (cytosol)
   Genes: CPAP_RS04610

7. cytidine kinase (GTP), EC 2.7.1.213, 2.7.1.48
   Cytidine + GTP → CMP + GDP + H+  (cytosol)
   Genes: CPAP_RS04610

8. ITPcytidine 5-phosphotransferase, EC 2.7.4.14
   Cytidine + ITP(3-) → CMP + H+ + IDP(3-)  (cytosol)
   Genes: CPAP_RS06405 or CPAP_RS11755

9. Cytidylate Kinase (CMP), EC 2.7.4.14, 2.7.4.25
   ATP + CMP ⇌ ADP + CDP  (cytosol)
   Genes: CPAP_RS11755 or CPAP_RS06405

10. Cytidylate Kinase (dCMP), EC 2.7.4.13, 2.7.4.14, 2.7.4.25
   ATP + dCMP ⇌ ADP + dCDP  (cytosol)
   Genes: CPAP_RS11755 or CPAP_RS06405

11. Deoxyguanylate Kinase (dGMP:ATP), EC 2.7.4.12, 2.7.4.13, 2.7.4.8
   ATP + dGMP ⇌ ADP + dGDP  (cytosol)
   Genes: CPAP_RS06070

12. DTMP Kinase, EC 2.7.4.12, 2.7.4.13, 2.7.4.9
   ATP + dTMP → ADP + dTDP  (cytosol)
   Genes: CPAP_RS10425

13. Nucleoside-Diphosphate Kinase (ATP:dTDP), EC 2.7.4.6
   ATP + dTDP ⇌ ADP + dTTP  (cytosol)

14. Deoxyuridine Phosphorylase, EC 2.4.2.1, 2.4.2.2, 2.4.2.3, 2.4.2.4
   Deoxyuridine + phosphate ⇌ 2-Deoxy-D-ribose 1-phosphate + uracil  (cytosol)
   Genes: CPAP_RS07185 or CPAP_RS06300

15. IMP Dehydrogenase, EC 1.1.1.205
   H2O + IMP + NAD+ → H+ + NADH + Xanthosine 5-phosphate  (cytosol)
   Genes: CPAP_RS12780

16. GMP Synthase, EC 6.3.5.2
   ATP + L-glutamine + H2O + Xanthosine 5-phosphate → AMP + L-glutamate + GMP + 2 H+ + Diphosphate  (cytosol)

17. Guanylate Kinase (GMP:ATP), EC 2.7.4.8
   ATP + GMP ⇌ ADP + GDP  (cytosol)
   Genes: CPAP_RS06070

18. guanylate kinase (GMPdATP), EC 2.7.4.8
   dATP + GMP ⇌ dADP + GDP  (cytosol)
   Genes: CPAP_RS06070

19. ATP:AMP Phosphotransferase Ec:2.7.4.11
   ATP + dAMP(2-) ⇌ ADP + dADP  (cytosol)
   Genes: CPAP_RS15170

20. 5-Nucleotidase (GMP), EC 3.1.3.5
   GMP + H2O → Guanosine + phosphate  (cytosol)
   Genes: CPAP_RS08440 or CPAP_RS03135 or CPAP_RS01280

21. 5-Nucleotidase (XMP), EC 3.1.3.5
   H2O + Xanthosine 5-phosphate → phosphate + xanthosine  (cytosol)
   Genes: CPAP_RS08440 or CPAP_RS03135 or CPAP_RS01280

22. Purine-Nucleoside Phosphorylase (Xanthosine), EC 2.4.2.-, 2.4.2.1
   phosphate + xanthosine ⇌ alpha-D-Ribose 1-phosphate + Xanthine  (cytosol)
   Genes: CPAP_RS07185

23. Purine-Nucleoside Phosphorylase (Adenosine), EC 2.4.2.1
   Adenosine + phosphate ⇌ Adenine + alpha-D-Ribose 1-phosphate  (cytosol)
   Genes: CPAP_RS07185

24. Nucleoside-Diphosphate Kinase (ATP:GDP), EC 2.7.4.6
   ATP + GDP ⇌ ADP + GTP  (cytosol)

25. Nucleoside-Diphosphate Kinase (ATP:UDP), EC 2.7.4.6
   ATP + UDP ⇌ ADP + UTP  (cytosol)

26. CTP Synthase (NH3), EC 6.3.4.2
   ATP + Ammonium + UTP → ADP + CTP + 2 H+ + phosphate  (cytosol)
   Genes: CPAP_RS12280

27. ribonucleoside-triphosphate reductase (CTP), EC 1.17.4.2
   CTP + Reduced thioredoxin → dCTP + H2O + Oxidized thioredoxin  (cytosol)
   Genes: CPAP_RS19825

28. UTPcytidine 5-phosphotransferase, EC 2.7.1.48
   Cytidine + UTP → CMP + H+ + UDP  (cytosol)
   Genes: CPAP_RS04610

29. ribonucleoside-triphosphate reductase (UTP), EC 1.17.4.2
   Reduced thioredoxin + UTP → dUTP + H2O + Oxidized thioredoxin  (cytosol)
   Genes: CPAP_RS19825

30. 5-Nucleotidase (dAMP), EC 3.1.3.5, 3.1.3.89
   dAMP(2-) + H2O → 2-deoxyadenosine + phosphate  (cytosol)
   Genes: CPAP_RS01280 or CPAP_RS03135 or CPAP_RS08440

31. 5-Nucleotidase (AMP), EC 3.1.3.5
   AMP + H2O → Adenosine + phosphate  (cytosol)
   Genes: CPAP_RS08440 or CPAP_RS03135 or CPAP_RS01280

32. 5-Nucleotidase (dGMP), EC 3.1.3.5, 3.1.3.89
   dGMP + H2O → Deoxyguanosine + phosphate  (cytosol)
   Genes: CPAP_RS01280 or CPAP_RS08440 or CPAP_RS03135

33. ribonucleoside-triphosphate reductase (ATP), EC 1.17.4.2
   ATP + Reduced thioredoxin → dATP + H2O + Oxidized thioredoxin  (cytosol)
   Genes: CPAP_RS19825

34. ribonucleoside-triphosphate reductase (GTP), EC 1.17.4.2
   GTP + Reduced thioredoxin → dGTP + H2O + Oxidized thioredoxin  (cytosol)
   Genes: CPAP_RS19825

35. Nucleoside triphosphate tripolyhydrolase, EC 3.1.5.1
   dGTP + H2O → Deoxyguanosine + triphosphate(5-)  (cytosol)
   Genes: CPAP_RS13760

36. adenylate kinase (Inorganic triphosphate), EC 2.7.4.3
   AMP + triphosphate(5-) ⇌ ADP + Diphosphate  (cytosol)
   Genes: CPAP_RS15170

37. Sulfate Adenylyltransferase, EC 2.7.7.4
   ATP + H+ + sulfate → 5-adenylyl sulfate(2-) + Diphosphate  (cytosol)
   Genes: CPAP_RS10985 or CPAP_RS10990

38. Adenylyl-Sulfate Kinase, EC 2.7.1.25
   5-adenylyl sulfate(2-) + ATP → ADP + H+ + Phosphoadenosine phosphosulfate  (cytosol)
   Genes: CPAP_RS10990

39. UMP Kinase, EC 2.7.4.14, 2.7.4.22, 2.7.4.4
   ATP + UMP ⇌ ADP + UDP  (cytosol)

Genes: CPAP_RS15170, CPAP_RS08370, CPAP_RS14185, CPAP_RS06285, CPAP_RS10990, CPAP_RS16875, CPAP_RS12280, CPAP_RS04610, CPAP_RS06405, CPAP_RS11755, CPAP_RS06070, CPAP_RS10425, CPAP_RS07185, CPAP_RS06300, CPAP_RS12780, CPAP_RS08440, CPAP_RS03135, CPAP_RS01280, CPAP_RS13760, CPAP_RS19825, CPAP_RS10985